KBase model GCF_000340795.1: Inorganic Ion Transport and Metabolism
Organism: Candidatus Kinetoplastidibacterium desouzai TCC079E
3 reactions.
The model file names no subsystems; reactions are grouped by the subsystem or pathway that their identifiers have in BiGG, VMH, KEGG or MetaCyc, so a group may be only a fragment of its pathway.

1. ATP phosphohydrolase (ferric-ion-transporting) (rxn05195_c0), EC 3.6.3.30, 7.2.2.e
   H2O [cytosol] + ATP [cytosol] + fe3 [extracellular space] → ADP [cytosol] + Phosphate [cytosol] + H+ [cytosol] + fe3 [cytosol]

2. zinc transport via ABC system (rxn05150_c0), EC 3.A.1.15.-, 7.2.2.s
   H2O [cytosol] + ATP [cytosol] + Zn2+ [extracellular space] → ADP [cytosol] + Phosphate [cytosol] + Zn2+ [cytosol] + H+ [cytosol]

3. Hydrogen sulfide oxidation (rxn08688_c0)
   Sulfate + H+ → 2 O2 + H2S  (cytosol)